MapMan bin: Lipid metabolism > glycerolipid metabolism > glycerolipid degradation > phospholipase activities > phospholipase A1 activities > phospholipase-A1 *(PC-PLA1)
Species: Solanum tuberosum
Database: MapMan bin assignment (Mercator4 v7, UniTato)
Identifier: 5.2.11.2.1.1
Parent bin: Lipid metabolism > glycerolipid metabolism > glycerolipid degradation > phospholipase activities > phospholipase A1 activities

Genes assigned to this bin (37):
Soltu.DM.02G016380, Soltu.DM.07G020960, Soltu.DM.02G016390, Soltu.DM.08G008620, Soltu.DM.02G016780, Soltu.DM.05G024140, Soltu.DM.11G019630, Soltu.DM.02G016770, Soltu.DM.08G008580, Soltu.DM.08G000980, Soltu.DM.12G028500, Soltu.DM.02G016750, Soltu.DM.02G016290, Soltu.DM.02G016720, Sotub12g018310, Soltu.DM.02G016370, Soltu.DM.05G024130, Soltu.DM.02G016430, Soltu.DM.02G016300, Soltu.DM.08G008540, Soltu.DM.02G016440, Soltu.DM.02G016410, Soltu.DM.05G024150, Soltu.DM.02G016420, Soltu.DM.01G030870,
Sotub01g018890, Soltu.DM.06G018170, Soltu.DM.02G016250, Soltu.DM.09G020630, Soltu.DM.02G002060, Soltu.DM.10G007870, Soltu.DM.02G016270, Soltu.DM.09G031680, Soltu.DM.02G016240, Soltu.DM.08G024050, Soltu.DM.12G002270, Soltu.DM.12G012170
